Organism: Beta vulgaris
Source: MapMan bin assignment (PLAZA 5.0)

(MT) plus-end-tracking (6):
EL10Ac5g12822, EL10Ac7g17351, EL10Ac6g15012, EL10Ac6g15692, EL10As7g23790, EL10Ac5g10979

Factor (4):
EL10Ac2g04228 EL10Ac3g05887 EL10Ac4g09080 EL10Ac5g11820

Growth pause state regulator (1):
EL10Ac4g07897

Cortical (7):
EL10Ac8g20506, EL10Ac3g06015, EL10Ac4g09664, EL10Ac8g18547, EL10Ac7g16451, EL10Ac6g13672, EL10Ac1g01014

MapMan bin: Cytoskeleton organisation > microtubular network > microtubule dynamics
Identifier: 20.1.5
Parent bin: Cytoskeleton organisation > microtubular network
Child terms with annotated genes: Cytoskeleton organisation > microtubular network > microtubule dynamics > microtubule (MT) plus-end-tracking (6); Cytoskeleton organisation > microtubular network > microtubule dynamics > microtubule-stabilizing factor (WDL) (4); Cytoskeleton organisation > microtubular network > microtubule dynamics > microtubule growth pause state regulator (SPR2) (1); Cytoskeleton organisation > microtubular network > microtubule dynamics > cortical microtubule organisation (7)
